A KEGG organism pathway
Organism: Neoundibacterium piscinae (Prokaryotes > Bacteria > Betaproteobacteria > Neoundibacterium)
Derived from the reference map by orthology, which does not show that the pathway is active here.

Genes:
- EJG51_012570: CoA transferase [K01796; EC 5.1.99.4]
- EJG51_003130: long-chain fatty acid--CoA ligase [K01897; EC 6.2.1.3]
- EJG51_010390: long-chain fatty acid--CoA ligase [K01897; EC 6.2.1.3]
- EJG51_015010: long-chain-fatty-acid--CoA ligase [K01897; EC 6.2.1.3]
- EJG51_015015: long-chain-fatty-acid--CoA ligase [K01897; EC 6.2.1.3]
- nudC (EJG51_003480): NAD(+) diphosphatase [K03426; EC 3.6.1.22]
- EJG51_007790: FAD-binding oxidoreductase [K00803; EC 2.5.1.26]
- EJG51_003350: fatty acyl-CoA reductase [K13356; EC 1.2.1.84]
- icd (EJG51_001110): NADP-dependent isocitrate dehydrogenase [K00031; EC 1.1.1.42]
- EJG51_013200: superoxide dismutase [K04564; EC 1.15.1.1]
- EJG51_018640: superoxide dismutase [Fe] [K04564; EC 1.15.1.1]

Name of this pathway: Peroxisome - Neoundibacterium piscinae
KEGG pathway upi04146
Class: Cellular Processes > Transport and catabolism

Peroxisomes are essential organelles that play a key role in redox signalling and lipid homeostasis. They contribute to many crucial metabolic processes such as fatty acid oxidation, biosynthesis of ether lipids and free radical detoxification. The biogenesis of peroxisomes starts with the early peroxins PEX3, PEX16 and PEX19 and proceeds via several steps. The import of membrane proteins into peroxisomes needs PEX19 for recognition, targeting and insertion via docking at PEX3. Matrix proteins in the cytosol are recognized by peroxisomal targeting signals (PTS) and transported to the docking complex at the peroxisomal membrane. Peroxisomes' deficiencies lead to severe and often fatal inherited peroxisomal disorders (PD). PDs are usually classified in two groups. The first group is disorders of peroxisome biogenesis which include Zellweger syndrome, and the second group is single peroxisomal enzyme deficiencies.
